NADH Cytochrome B5 Reductase Deficiency
Mus musculus, Rat Genome Database disease ontology annotations

Identifier: DOID:9002339
Synonyms: CYB5R3-related condition; CYB5R3-RELATED DISORDERS; DEFICIENCY OF CYTOCHROME-B5 REDUCTASE; diaphorase deficiency; methemoglobinaemia, CYB5R3-related; Methemoglobinemia, Congenital, Autosomal Recessive
Parent terms: is a methemoglobinemia
Evidence codes: ISO sequence orthology

Genes annotated directly (1):
- Cyb5r3 (cytochrome b5 reductase 3): ISO from CTD; ISO from OMIM; ISO from ClinVar PMID:10874300; 1 more
